Mannose type O-glycan biosynthesis - Helicoverpa armigera (cotton bollworm)
KEGG pathway haw00515
Organism: Helicoverpa armigera (cotton bollworm) (Eukaryotes > Animals > Insects > Lepidoptera)
Genes are placed on KEGG's reference pathway by orthology. The organism may not use every step.
Class: Metabolism > Glycan biosynthesis and metabolism

Reactions:
* (GalNAc)1 (GlcNAc)1 (Man)1 (Rib-ol)1 (P)2 (Ser/Thr)1 => (GalNAc)1 (GlcNAc)1 (Man)1 (Rib-ol)2 (P)3 (Ser/Thr)1. G13093 + CDP-ribitol <=> G13094 + CMP (R12295, EC 2.7.8.-). Catalysed by fukutin-related protein: 110370551.
* (GalNAc)1 (GlcNAc)1 (Man)1 (Rib-ol)2 (Xyl)1 (P)3 (Ser/Thr)1 => (GalNAc)1 (GlcA)1 (GlcNAc)1 (Man)1 (Rib-ol)2 (Xyl)1 (P)3 (Ser/Thr)1. G13095 + UDP-D-glucuronate <=> G13096 + UDP (R12296, EC 2.4.1.-). Catalysed by beta-1,4-glucuronyltransferase 1: 110374204.
* (GalNAc)1 (GlcA)1 (GlcNAc)1 (Man)1 (Rib-ol)2 (Xyl)1 (P)3 (Ser/Thr)1 => (GalNAc)1 (GlcA)1 (GlcNAc)1 (Man)1 (Rib-ol)2 (Xyl)2 (P)3 (Ser/Thr)1. G13096 + UDP-D-xylose <=> G13097 + UDP (R12297, EC 2.4.2.-). Catalysed by glycosyltransferase-like protein LARGE: 110374165.
* (GalNAc)1 (GlcA)1 (GlcNAc)1 (Man)1 (Rib-ol)2 (Xyl)2 (P)3 (Ser/Thr)1 => (GalNAc)1 (GlcA)2 (GlcNAc)1 (Man)1 (Rib-ol)2 (Xyl)2 (P)3 (Ser/Thr)1. G13097 + UDP-D-glucuronate <=> G13098 + UDP (R12298, EC 2.4.1.-). Catalysed by glycosyltransferase-like protein LARGE: 110374165.
